Glycolate biosynthesis in Alcaligenes pakistanensis

Class: Organic acid metabolism. Proteins placed by automatic annotation (unreviewed entries).

Sub-pathway: glycolate from 2-phosphoglycolate
Step 1 of 1: phosphoglycolate phosphatase (EC 3.1.3.18). Genes: gph (GCM10010096_10050, A0A8H9M6W5)
  2-phosphoglycolate + H2O = glycolate + phosphate [RHEA:14369]
